One subsystem of EMBL GEMs Mycobacterium xenopi DSM 43995, a genome-scale metabolic model of Mycobacterium xenopi DSM 43995: 68 reactions and 10 genes.
The model file names no subsystems; reactions are grouped by the subsystem or pathway that their identifiers have in BiGG, VMH, KEGG or MetaCyc, so a group may be only a fragment of its pathway.

1. 1,2 diacylglycerol transport via flipping (periplasm to cytoplasm, n-C12:0)
   1,2-Diacyl-sn-glycerol (didodecanoyl, n-C12:0) [periplasm] => 1,2-Diacyl-sn-glycerol (didodecanoyl, n-C12:0) [cytosol]

2. 1,2 diacylglycerol transport via flipping (periplasm to cytoplasm, n-C14:0)
   1,2-Diacyl-sn-glycerol (ditetradecanoyl, n-C14:0) [periplasm] => 1,2-Diacyl-sn-glycerol (ditetradecanoyl, n-C14:0) [cytosol]

3. 1,2 diacylglycerol transport via flipping (periplasm to cytoplasm, n-C14:1)
   1,2-Diacyl-sn-glycerol (ditetradec-7-enoyl, n-C14:1) [periplasm] => 1,2-Diacyl-sn-glycerol (ditetradec-7-enoyl, n-C14:1) [cytosol]

4. 1,2 diacylglycerol transport via flipping (periplasm to cytoplasm, n-C16:1)
   1,2-Diacyl-sn-glycerol (dihexadec-9-enoyl, n-C16:1) [periplasm] => 1,2-Diacyl-sn-glycerol (dihexadec-9-enoyl, n-C16:1) [cytosol]

5. 1,2 diacylglycerol transport via flipping (periplasm to cytoplasm, n-C18:0)
   1,2-Diacyl-sn-glycerol (dioctadecanoyl, n-C18:0) [periplasm] => 1,2-Diacyl-sn-glycerol (dioctadecanoyl, n-C18:0) [cytosol]

6. 1,2 diacylglycerol transport via flipping (periplasm to cytoplasm, n-C18:1)
   1,2-Diacyl-sn-glycerol (dioctadec-11-enoyl, n-C18:1) [periplasm] => 1,2-Diacyl-sn-glycerol (dioctadec-11-enoyl, n-C18:1) [cytosol]

7. 2-Acyl-sn-glycero-3-phosphoethanolamine (n-C12:0) transporter via facilitated diffusion (periplasm)
   2-Acyl-sn-glycero-3-phosphoethanolamine (n-C12:0) [periplasm] => 2-Acyl-sn-glycero-3-phosphoethanolamine (n-C12:0) [cytosol]

8. 2-Acyl-sn-glycero-3-phosphoethanolamine (n-C14:0) transporter via facilitated diffusion (periplasm)
   2-Acyl-sn-glycero-3-phosphoethanolamine (n-C14:0) [periplasm] => 2-Acyl-sn-glycero-3-phosphoethanolamine (n-C14:0) [cytosol]

9. 2-Acyl-sn-glycero-3-phosphoethanolamine (n-C14:1) transporter via facilitated diffusion (periplasm)
   2-Acyl-sn-glycero-3-phosphoethanolamine (n-C14:1) [periplasm] => 2-Acyl-sn-glycero-3-phosphoethanolamine (n-C14:1) [cytosol]

10. 2-Acyl-sn-glycero-3-phosphoethanolamine (n-C16:0) transporter via facilitated diffusion (periplasm)
   2-Acyl-sn-glycero-3-phosphoethanolamine (n-C16:0) [periplasm] => 2-Acyl-sn-glycero-3-phosphoethanolamine (n-C16:0) [cytosol]

11. 2-Acyl-sn-glycero-3-phosphoethanolamine (n-C16:1) transporter via facilitated diffusion (periplasm)
   2-Acyl-sn-glycero-3-phosphoethanolamine (n-C16:1) [periplasm] => 2-Acyl-sn-glycero-3-phosphoethanolamine (n-C16:1) [cytosol]

12. 2-Acyl-sn-glycero-3-phosphoethanolamine (n-C18:0) transporter via facilitated diffusion (periplasm)
   2-Acyl-sn-glycero-3-phosphoethanolamine (n-C18:0) [periplasm] => 2-Acyl-sn-glycero-3-phosphoethanolamine (n-C18:0) [cytosol]

13. 2-Acyl-sn-glycero-3-phosphoglycerol (n-C12:0) transporter via facilitated diffusion (periplasm)
   2-Acyl-sn-glycero-3-phosphoglycerol (n-C12:0) [periplasm] => 2-Acyl-sn-glycero-3-phosphoglycerol (n-C12:0) [cytosol]

14. 2-Acyl-sn-glycero-3-phosphoglycerol (n-C14:0) transporter via facilitated diffusion (periplasm)
   2-Acyl-sn-glycero-3-phosphoglycerol (n-C14:0) [periplasm] => 2-Acyl-sn-glycero-3-phosphoglycerol (n-C14:0) [cytosol]

15. 2-Acyl-sn-glycero-3-phosphoglycerol (n-C14:1) transporter via facilitated diffusion (periplasm)
   2-Acyl-sn-glycero-3-phosphoglycerol (n-C14:1) [periplasm] => 2-Acyl-sn-glycero-3-phosphoglycerol (n-C14:1) [cytosol]

16. 2-Acyl-sn-glycero-3-phosphoglycerol (n-C16:0) transporter via facilitated diffusion (periplasm)
   2-Acyl-sn-glycero-3-phosphoglycerol (n-C16:0) [periplasm] => 2-Acyl-sn-glycero-3-phosphoglycerol (n-C16:0) [cytosol]

17. 2-Acyl-sn-glycero-3-phosphoglycerol (n-C16:1) transporter via facilitated diffusion (periplasm)
   2-Acyl-sn-glycero-3-phosphoglycerol (n-C16:1) [periplasm] => 2-Acyl-sn-glycero-3-phosphoglycerol (n-C16:1) [cytosol]

18. 2-Acyl-sn-glycero-3-phosphoglycerol (n-C18:0) transporter via facilitated diffusion (periplasm)
   2-Acyl-sn-glycero-3-phosphoglycerol (n-C18:0) [periplasm] => 2-Acyl-sn-glycero-3-phosphoglycerol (n-C18:0) [cytosol]

19. 2-Acyl-sn-glycero-3-phosphoglycerol (n-C18:1) transporter via facilitated diffusion (periplasm)
   2-Acyl-sn-glycero-3-phosphoglycerol (n-C18:1) [periplasm] => 2-Acyl-sn-glycero-3-phosphoglycerol (n-C18:1) [cytosol]

20. 2DHGLCNkt tpp
   H+ [periplasm] + 2-Dehydro-D-gluconate [periplasm] => H+ [cytosol] + 2-Dehydro-D-gluconate [cytosol]

21. 4 hydroxyphenylacetate transport in via proton symport periplasm
   H+ [periplasm] + 4-Hydroxyphenylacetate [periplasm] => H+ [cytosol] + 4-Hydroxyphenylacetate [cytosol]
   Genes: WP_085196889.1

22. Na+/Acetate symport (periplasm)
   Acetate [periplasm] + Sodium [periplasm] <=> Acetate [cytosol] + Sodium [cytosol]

23. L-alanine transport in via sodium symport (periplasm)
   L-Alanine [periplasm] + Sodium [periplasm] => L-Alanine [cytosol] + Sodium [cytosol]
   Genes: WP_085193801.1

24. Arsenite transporter via sodium antiport (periplasm)
   Arsenite [cytosol] + Sodium [periplasm] => Sodium [cytosol] + Arsenite [periplasm]
   Genes: WP_085193234.1

25. Arsenite efflux via ATP hydrolysis (periplasm), EC 3.6.3.16
   Arsenite [cytosol] + ATP [cytosol] + H2O [cytosol] => ADP [cytosol] + H+ [cytosol] + Phosphate [cytosol] + Arsenite [periplasm]
   Genes: WP_085195543.1

26. CO2 transporter via diffusion (periplasm)
   CO2 [periplasm] <=> CO2 [cytosol]
   Genes: none (spontaneous)

27. Ethanol reversible transport via diffusion (periplasm)
   Ethanol [periplasm] <=> Ethanol [cytosol]
   Genes: none (spontaneous)

28. Iron (II) transport via ABC system (GTP) (periplasm)
   GTP [cytosol] + H2O [cytosol] + Fe2+ [periplasm] => Fe2+ [cytosol] + GDP [cytosol] + H+ [cytosol] + Phosphate [cytosol]
   Genes: WP_003921918.1

29. Iron (III) transport via ABC system (GTP) (periplasm)
   GTP [cytosol] + H2O [cytosol] + Fe3+ [periplasm] => Fe3+ [cytosol] + GDP [cytosol] + H+ [cytosol] + Phosphate [cytosol]
   Genes: WP_003921918.1

30. Enterochelin transport (secretion)
   Enterochelin [cytosol] + H+ [periplasm] => H+ [cytosol] + Enterochelin [periplasm]

31. D-glucose transport in via proton symport (periplasm)
   D-Glucose [periplasm] + H+ [periplasm] => D-Glucose [cytosol] + H+ [cytosol]
   Genes: WP_085196840.1

32. Glycerol transport via channel (periplasm)
   Glycerol [cytosol] <=> Glycerol [periplasm]
   Genes: none (spontaneous)

33. Glycine transport in via sodium symport (periplasm)
   Glycine [periplasm] + Sodium [periplasm] => Glycine [cytosol] + Sodium [cytosol]
   Genes: WP_085193801.1

34. Glutathione export via ABC system (cytoplasm to periplasm)
   ATP [cytosol] + Reduced glutathione [cytosol] + H2O [cytosol] => ADP [cytosol] + H+ [cytosol] + Phosphate [cytosol] + Reduced glutathione [periplasm]
   Genes: WP_085197731.1

35. Guanine transport via diffusion (periplasm)
   Guanine [periplasm] <=> Guanine [cytosol]

36. H2O transport via diffusion (periplasm)
   H2O [periplasm] <=> H2O [cytosol]
   Genes: none (spontaneous)

37. Hexanoate transport via proton symport, reversible (periplasm)
   H+ [periplasm] + Hexanoate (n-C6:0) [periplasm] <=> H+ [cytosol] + Hexanoate (n-C6:0) [cytosol]

38. Methanol reversible transport via diffusion (periplasm)
   Methanol [periplasm] <=> Methanol [cytosol]
   Genes: none (spontaneous)

39. Manganese (Mn+2) transport in via proton symport (periplasm)
   H+ [periplasm] + Mn2+ [periplasm] => H+ [cytosol] + Mn2+ [cytosol]
   Genes: WP_003922789.1

40. Oxalate:Formate antiporter (periplasm)
   Formate [cytosol] + Oxalate [periplasm] <=> Oxalate [cytosol] + Formate [periplasm]

41. Phosphatidate transport via ABC system (n-C12:0, periplasm)
   ATP [cytosol] + H2O [cytosol] + 1,2-didodecanoyl-sn-glycerol 3-phosphate [cytosol] => ADP [cytosol] + H+ [cytosol] + Phosphate [cytosol] + 1,2-didodecanoyl-sn-glycerol 3-phosphate [periplasm]
   Genes: WP_085197703.1 or WP_085197731.1

42. Phosphatidate transport via ABC system (n-C14:0, periplasm)
   ATP [cytosol] + H2O [cytosol] + 1,2-ditetradecanoyl-sn-glycerol 3-phosphate [cytosol] => ADP [cytosol] + H+ [cytosol] + Phosphate [cytosol] + 1,2-ditetradecanoyl-sn-glycerol 3-phosphate [periplasm]
   Genes: WP_085197703.1 or WP_085197731.1

43. Phosphatidate transport via ABC system (n-C14:1, periplasm)
   ATP [cytosol] + H2O [cytosol] + 1,2-ditetradec-7-enoyl-sn-glycerol 3-phosphate [cytosol] => ADP [cytosol] + H+ [cytosol] + Phosphate [cytosol] + 1,2-ditetradec-7-enoyl-sn-glycerol 3-phosphate [periplasm]
   Genes: WP_085197703.1 or WP_085197731.1

44. Phosphatidate transport via ABC system (n-C16:1, periplasm)
   ATP [cytosol] + H2O [cytosol] + 1,2-dihexadec-9-enoyl-sn-glycerol 3-phosphate [cytosol] => ADP [cytosol] + H+ [cytosol] + Phosphate [cytosol] + 1,2-dihexadec-9-enoyl-sn-glycerol 3-phosphate [periplasm]
   Genes: WP_085197703.1 or WP_085197731.1

45. Phosphatidate transport via ABC system (n-C18:0, periplasm)
   ATP [cytosol] + H2O [cytosol] + 1,2-dioctadecanoyl-sn-glycerol 3-phosphate [cytosol] => ADP [cytosol] + H+ [cytosol] + Phosphate [cytosol] + 1,2-dioctadecanoyl-sn-glycerol 3-phosphate [periplasm]
   Genes: WP_085197703.1 or WP_085197731.1

46. Phosphatidate transport via ABC system (n-C18:1, periplasm)
   ATP [cytosol] + H2O [cytosol] + 1,2-dioctadec-11-enoyl-sn-glycerol 3-phosphate [cytosol] => ADP [cytosol] + H+ [cytosol] + Phosphate [cytosol] + 1,2-dioctadec-11-enoyl-sn-glycerol 3-phosphate [periplasm]
   Genes: WP_085197703.1 or WP_085197731.1

47. Phenylacetic acid transport via sodium symport MSF
   Sodium [periplasm] + Phenylacetic acid [periplasm] <=> Sodium [cytosol] + Phenylacetic acid [cytosol]

48. Phosphatidylethanolamine transport via ABC system (n-C12:0, periplasm)
   ATP [cytosol] + H2O [cytosol] + Phosphatidylethanolamine (didodecanoyl, n-C12:0) [cytosol] => ADP [cytosol] + H+ [cytosol] + Phosphate [cytosol] + Phosphatidylethanolamine (didodecanoyl, n-C12:0) [periplasm]
   Genes: WP_085197703.1 or WP_085197731.1 or WP_085198249.1

49. Phosphatidylethanolamine transport via ABC system (n-C14:0, periplasm)
   ATP [cytosol] + H2O [cytosol] + Phosphatidylethanolamine (ditetradecanoyl, n-C14:0) [cytosol] => ADP [cytosol] + H+ [cytosol] + Phosphate [cytosol] + Phosphatidylethanolamine (ditetradecanoyl, n-C14:0) [periplasm]
   Genes: WP_085197703.1 or WP_085197731.1

50. Phosphatidylethanolamine transport via ABC system (n-C14:1, periplasm)
   ATP [cytosol] + H2O [cytosol] + Phosphatidylethanolamine (ditetradec-7-enoyl, n-C14:1) [cytosol] => ADP [cytosol] + H+ [cytosol] + Phosphate [cytosol] + Phosphatidylethanolamine (ditetradec-7-enoyl, n-C14:1) [periplasm]
   Genes: WP_085197703.1 or WP_085197731.1

51. Phosphatidylethanolamine transport via ABC system (n-C16:0, periplasm)
   ATP [cytosol] + H2O [cytosol] + Phosphatidylethanolamine (dihexadecanoyl, n-C16:0) [cytosol] => ADP [cytosol] + H+ [cytosol] + Phosphate [cytosol] + Phosphatidylethanolamine (dihexadecanoyl, n-C16:0) [periplasm]
   Genes: WP_085197703.1 or WP_085197731.1 or WP_085198249.1

52. Phosphatidylethanolamine transport via ABC system (n-C16:1, periplasm)
   ATP [cytosol] + H2O [cytosol] + Phosphatidylethanolamine (dihexadec-9enoyl, n-C16:1) [cytosol] => ADP [cytosol] + H+ [cytosol] + Phosphate [cytosol] + Phosphatidylethanolamine (dihexadec-9enoyl, n-C16:1) [periplasm]
   Genes: WP_085197703.1 or WP_085197731.1 or WP_085198249.1

53. Phosphatidylethanolamine transport via ABC system (n-C18:0, periplasm)
   ATP [cytosol] + H2O [cytosol] + Phosphatidylethanolamine (dioctadecanoyl, n-C18:0) [cytosol] => ADP [cytosol] + H+ [cytosol] + Phosphate [cytosol] + Phosphatidylethanolamine (dioctadecanoyl, n-C18:0) [periplasm]
   Genes: WP_085197703.1 or WP_085197731.1 or WP_085198249.1

54. Phosphatidylglycerol transport via ABC system (n-C12:0, periplasm)
   ATP [cytosol] + H2O [cytosol] + Phosphatidylglycerol (didodecanoyl, n-C12:0) [cytosol] => ADP [cytosol] + H+ [cytosol] + Phosphate [cytosol] + Phosphatidylglycerol (didodecanoyl, n-C12:0) [periplasm]
   Genes: WP_085197703.1 or WP_085197731.1

55. Phosphatidylglycerol transport via ABC system (n-C14:0, periplasm)
   ATP [cytosol] + H2O [cytosol] + Phosphatidylglycerol (ditetradecanoyl, n-C14:0) [cytosol] => ADP [cytosol] + H+ [cytosol] + Phosphate [cytosol] + Phosphatidylglycerol (ditetradecanoyl, n-C14:0) [periplasm]
   Genes: WP_085197703.1 or WP_085197731.1

56. Phosphatidylglycerol transport via ABC system (n-C14:1, periplasm)
   ATP [cytosol] + H2O [cytosol] + Phosphatidylglycerol (ditetradec-7-enoyl, n-C14:1) [cytosol] => ADP [cytosol] + H+ [cytosol] + Phosphate [cytosol] + Phosphatidylglycerol (ditetradec-7-enoyl, n-C14:1) [periplasm]
   Genes: WP_085197703.1 or WP_085197731.1

57. Phosphatidylglycerol transport via ABC system (n-C16:0, periplasm)
   ATP [cytosol] + H2O [cytosol] + Phosphatidylglycerol (dihexadecanoyl, n-C16:0) [cytosol] => ADP [cytosol] + H+ [cytosol] + Phosphate [cytosol] + Phosphatidylglycerol (dihexadecanoyl, n-C16:0) [periplasm]
   Genes: WP_085197703.1 or WP_085197731.1

58. Phosphatidylglycerol transport via ABC system (n-C16:1, periplasm)
   ATP [cytosol] + H2O [cytosol] + Phosphatidylglycerol (dihexadec-9-enoyl, n-C16:1) [cytosol] => ADP [cytosol] + H+ [cytosol] + Phosphate [cytosol] + Phosphatidylglycerol (dihexadec-9-enoyl, n-C16:1) [periplasm]
   Genes: WP_085197703.1 or WP_085197731.1

59. Phosphatidylglycerol transport via ABC system (n-C18:0, periplasm)
   ATP [cytosol] + H2O [cytosol] + Phosphatidylglycerol (dioctadecanoyl, n-C18:0) [cytosol] => ADP [cytosol] + H+ [cytosol] + Phosphate [cytosol] + Phosphatidylglycerol (dioctadecanoyl, n-C18:0) [periplasm]
   Genes: WP_085197703.1 or WP_085197731.1

60. Phosphatidylglycerol transport via ABC system (n-C18:1, periplasm)
   ATP [cytosol] + H2O [cytosol] + Phosphatidylglycerol (dioctadec-11-enoyl, n-C18:1) [cytosol] => ADP [cytosol] + H+ [cytosol] + Phosphate [cytosol] + Phosphatidylglycerol (dioctadec-11-enoyl, n-C18:1) [periplasm]
   Genes: WP_085197703.1 or WP_085197731.1

61. Protoheme transport via ABC system (periplasm), EC 3.6.3.41
   ATP [cytosol] + H2O [cytosol] + Protoheme [cytosol] => ADP [cytosol] + H+ [cytosol] + Phosphate [cytosol] + Protoheme [periplasm]

62. Na+/Propionate symporter (periplasm)
   Sodium [periplasm] + Propionate (n-C3:0) [periplasm] => Sodium [cytosol] + Propionate (n-C3:0) [cytosol]

63. Taurine transport via ABC system (periplasm), EC 3.6.3.36
   ATP [cytosol] + H2O [cytosol] + Taurine [periplasm] => ADP [cytosol] + H+ [cytosol] + Phosphate [cytosol] + Taurine [cytosol]

64. Thymidine transport in via proton symport (periplasm)
   H+ [periplasm] + Thymidine [periplasm] <=> H+ [cytosol] + Thymidine [cytosol]

65. Toluene transport via diffusion
   Toluene [periplasm] <=> Toluene [cytosol]

66. Vanillateproton symport transport
   H+ [periplasm] + Vanillate [periplasm] <=> H+ [cytosol] + Vanillate [cytosol]

67. Arsenate reversible transport via symport (periplasm)
   H+ [periplasm] + Arsenate [periplasm] <=> Arsenate [cytosol] + H+ [cytosol]

68. Arsenate transporter via sodium antiport (periplasm)
   Arsenate [cytosol] + Sodium [periplasm] => Sodium [cytosol] + Arsenate [periplasm]
   Genes: WP_085193234.1

Genes: WP_085196889.1, WP_085193801.1, WP_085193234.1, WP_085195543.1, WP_003921918.1, WP_085196840.1, WP_085197731.1, WP_003922789.1, WP_085197703.1, WP_085198249.1

Subsystem: Transport, Inner Membrane